Pathway: Peptidoglycan biosynthesis - Xanthomonas sontii
KEGG pathway xso00550
Organism: Xanthomonas sontii (Prokaryotes > Bacteria > other Gammaproteobacteria > Xanthomonas)
Projected from a reference pathway through KEGG orthologs, so not all of it need apply to this organism.
Only part of this genome's gene assignments is listed here.
Class: Metabolism > Glycan biosynthesis and metabolism

Reactions:
* UDP-N-acetyl-alpha-D-glucosamine => UDP-N-acetyl-3-(1-carboxyvinyl)-D-glucosamine. Phosphoenolpyruvate + UDP-N-acetyl-alpha-D-glucosamine <=> UDP-N-acetyl-3-(1-carboxyvinyl)-D-glucosamine + Orthophosphate (R00660, EC 2.5.1.7). Catalysed by UDP-N-acetylglucosamine 1-carboxyvinyltransferase: murA (RAB70_10410).
* UDP-N-acetyl-3-(1-carboxyvinyl)-D-glucosamine => UDP-N-acetylmuramate. UDP-N-acetylmuramate + NAD+ <=> UDP-N-acetyl-3-(1-carboxyvinyl)-D-glucosamine + NADH + H+ (R03191, EC 1.3.1.98). Catalysed by UDP-N-acetylmuramate dehydrogenase: murB (RAB70_14705).
* UDP-N-acetylmuramate => UDP-N-acetylmuramoyl-L-alanine. ATP + UDP-N-acetylmuramate + L-Alanine <=> ADP + Orthophosphate + UDP-N-acetylmuramoyl-L-alanine (R03193, EC 6.3.2.8). Catalysed by UDP-N-acetylmuramate--alanine ligase: murC (RAB70_20940).
* UDP-N-acetylmuramoyl-L-alanyl-gamma-D-glutamyl-L-lysine + D-Alanyl-D-alanine => UDPMurNAc(oyl-L-Ala-D-gamma-Glu-L-Lys-D-Ala-D-Ala). ATP + UDP-N-acetylmuramoyl-L-alanyl-gamma-D-glutamyl-L-lysine + D-Alanyl-D-alanine <=> ADP + Orthophosphate + UDPMurNAc(oyl-L-Ala-D-gamma-Glu-L-Lys-D-Ala-D-Ala) (R04573, EC 6.3.2.10). Catalysed by UDP-N-acetylmuramoyl-tripeptide--D-alanyl-D-alanine ligase: murF (RAB70_20960).
* UDPMurNAc(oyl-L-Ala-D-gamma-Glu-L-Lys-D-Ala-D-Ala) + di-trans,poly-cis-Undecaprenyl phosphate => MurAc(oyl-L-Ala-D-gamma-Glu-L-Lys-D-Ala-D-Ala)-diphospho-undecaprenol. UDPMurNAc(oyl-L-Ala-D-gamma-Glu-L-Lys-D-Ala-D-Ala) + di-trans,poly-cis-Undecaprenyl phosphate <=> UMP + MurAc(oyl-L-Ala-D-gamma-Glu-L-Lys-D-Ala-D-Ala)-diphospho-undecaprenol (R05629, EC 2.7.8.13). Catalysed by phospho-N-acetylmuramoyl-pentapeptide-transferase: mraY (RAB70_20955).
* MurAc(oyl-L-Ala-D-gamma-Glu-L-Lys-D-Ala-D-Ala)-diphospho-undecaprenol => Undecaprenyl-diphospho-N-acetylmuramoyl-(N-acetylglucosamine)-L-alanyl-gamma-D-glutamyl-L-lysyl-D-alanyl-D-alanine. MurAc(oyl-L-Ala-D-gamma-Glu-L-Lys-D-Ala-D-Ala)-diphospho-undecaprenol + UDP-N-acetyl-alpha-D-glucosamine <=> Undecaprenyl-diphospho-N-acetylmuramoyl-(N-acetylglucosamine)-L-alanyl-gamma-D-glutamyl-L-lysyl-D-alanyl-D-alanine + UDP (R05662, EC 2.4.1.227). Catalysed by UDP-N-acetylglucosamine--N-acetylmuramyl-(pentapeptide) pyrophosphoryl-undecaprenol N-acetylglucosamine transferase: murG (RAB70_20945).
* UDP-N-acetylmuramoyl-L-alanyl-D-glutamate => UDP-N-acetylmuramoyl-L-alanyl-gamma-D-glutamyl-meso-2,6-diaminopimelate. ATP + UDP-N-acetylmuramoyl-L-alanyl-D-glutamate + meso-2,6-Diaminoheptanedioate <=> ADP + Orthophosphate + UDP-N-acetylmuramoyl-L-alanyl-gamma-D-glutamyl-meso-2,6-diaminopimelate (R02788, EC 6.3.2.13). Catalysed by UDP-N-acetylmuramoyl-L-alanyl-D-glutamate--2,6-diaminopimelate ligase: RAB70_20965.
* UDP-N-acetylmuramoyl-L-alanyl-gamma-D-glutamyl-meso-2,6-diaminopimelate + D-Alanyl-D-alanine => UDP-N-acetylmuramoyl-L-alanyl-D-glutamyl-6-carboxy-L-lysyl-D-alanyl-D-alanine. ATP + UDP-N-acetylmuramoyl-L-alanyl-gamma-D-glutamyl-meso-2,6-diaminopimelate + D-Alanyl-D-alanine <=> ADP + Orthophosphate + UDP-N-acetylmuramoyl-L-alanyl-D-glutamyl-6-carboxy-L-lysyl-D-alanyl-D-alanine (R04617, EC 6.3.2.10). Catalysed by UDP-N-acetylmuramoyl-tripeptide--D-alanyl-D-alanine ligase: murF.
* UDP-N-acetylmuramoyl-L-alanyl-D-glutamyl-6-carboxy-L-lysyl-D-alanyl-D-alanine + di-trans,poly-cis-Undecaprenyl phosphate => Undecaprenyl-diphospho-N-acetylmuramoyl-L-alanyl-D-glutamyl-meso-2,6-diaminopimeloyl-D-alanyl-D-alanine. UDP-N-acetylmuramoyl-L-alanyl-D-glutamyl-6-carboxy-L-lysyl-D-alanyl-D-alanine + di-trans,poly-cis-Undecaprenyl phosphate <=> UMP + Undecaprenyl-diphospho-N-acetylmuramoyl-L-alanyl-D-glutamyl-meso-2,6-diaminopimeloyl-D-alanyl-D-alanine (R05630, EC 2.7.8.13). Catalysed by phospho-N-acetylmuramoyl-pentapeptide-transferase: mraY.
* Undecaprenyl-diphospho-N-acetylmuramoyl-L-alanyl-D-glutamyl-meso-2,6-diaminopimeloyl-D-alanyl-D-alanine => Undecaprenyl-diphospho-N-acetylmuramoyl-(N-acetylglucosamine)-L-alanyl-D-glutamyl-meso-2,6-diaminopimeloyl-D-alanyl-D-alanine. Undecaprenyl-diphospho-N-acetylmuramoyl-L-alanyl-D-glutamyl-meso-2,6-diaminopimeloyl-D-alanyl-D-alanine + UDP-N-acetyl-alpha-D-glucosamine <=> Undecaprenyl-diphospho-N-acetylmuramoyl-(N-acetylglucosamine)-L-alanyl-D-glutamyl-meso-2,6-diaminopimeloyl-D-alanyl-D-alanine + UDP (R05032, EC 2.4.1.227). Catalysed by UDP-N-acetylglucosamine--N-acetylmuramyl-(pentapeptide) pyrophosphoryl-undecaprenol N-acetylglucosamine transferase: murG.
* UDP-N-acetylmuramoyl-L-alanine => UDP-N-acetyl-alpha-D-muramoyl-L-alanyl-L-glutamate. ATP + UDP-N-acetylmuramoyl-L-alanine + L-Glutamate <=> ADP + Orthophosphate + UDP-N-acetyl-alpha-D-muramoyl-L-alanyl-L-glutamate (R12272, EC 6.3.2.53). Catalysed by UDP-N-acetylmuramoyl-L-alanine---L-glutamate ligase: murD (RAB70_16580).
* UDP-N-acetyl-alpha-D-muramoyl-L-alanyl-L-glutamate => UDP-N-acetylmuramoyl-L-alanyl-D-glutamate. ATP + UDP-N-acetyl-alpha-D-muramoyl-L-alanyl-L-glutamate + H2O <=> AMP + Diphosphate + UDP-N-acetylmuramoyl-L-alanyl-D-glutamate (R12271, EC 5.1.1.23). Catalysed by UDP-N-acetyl-alpha-D-muramoyl-L-alanyl-L-glutamate epimerase: murL (RAB70_16585).
* UDP-N-acetyl-3-(1-carboxyvinyl)-D-glucosamine => UDP-N-acetylmuramate. UDP-N-acetylmuramate + NADP+ <=> UDP-N-acetyl-3-(1-carboxyvinyl)-D-glucosamine + NADPH + H+ (R03192, EC 1.3.1.98). Catalysed by UDP-N-acetylmuramate dehydrogenase: murB.
* trans,trans-Farnesyl diphosphate => di-trans,poly-cis-Undecaprenyl diphosphate. trans,trans-Farnesyl diphosphate + 8 Isopentenyl diphosphate <=> di-trans,poly-cis-Undecaprenyl diphosphate + 8 Diphosphate (R06447, EC 2.5.1.31). Catalysed by undecaprenyl diphosphate synthase: uppS (RAB70_10670).

Other genes on the map:
* ftsW (RAB70_20950): peptidoglycan glycosyltransferase [K03588; EC 2.4.99.28]
* mrcB (RAB70_09565): penicillin-binding protein 1B [K05365; EC 2.4.99.28, 3.4.16.4]
* pbpC (RAB70_19220): penicillin-binding protein 1C [K05367; EC 2.4.99.28]
* mrdA (RAB70_07410): penicillin-binding protein 2 [K05515; EC 3.4.16.4]
* rodA (RAB70_07415): peptidoglycan glycosyltransferase [K05837; EC 2.4.99.28]
